Selenocysteinyl-tRNA(Sec) biosynthesis in Berryella wangjianweii

Class: Aminoacyl-tRNA biosynthesis. Proteins placed by automatic annotation (unreviewed entries).

Sub-pathway: L-seryl-tRNA(Sec) from L-serine and tRNA(Sec)
Step 1 of 1: serine--tRNA ligase (EC 6.1.1.11). Genes: serS (HLV38_04550, A0A6M8J2X7)
  tRNA(Sec) + L-serine + ATP = L-seryl-tRNA(Sec) + AMP + diphosphate + H(+) [RHEA:42580]
  tRNA(Ser) + L-serine + ATP = L-seryl-tRNA(Ser) + AMP + diphosphate + H(+) [RHEA:12292]

Sub-pathway: selenocysteinyl-tRNA(Sec) from L-seryl-tRNA(Sec) (bacterial route)
Step 1 of 1: L-seryl-tRNA(Sec) selenium transferase (EC 2.9.1.1). Genes: selA (HLV38_03320, A0A6M8J0Z9)
  L-seryl-tRNA(Sec) + selenophosphate + H(+) = L-selenocysteinyl-tRNA(Sec) + phosphate [RHEA:22728]
